Organism: Gallaecimonas pentaromativorans. Proteins placed by automatic annotation (unreviewed entries).

Other members. Genes: efp (EDC28_11082, A0A3N1P2Z0)

Pathway: polypeptide chain elongation (protein biosynthesis) in Gallaecimonas pentaromativorans.
